# Phytohormone action > abscisic acid > biosynthesis > neoxanthin cleavage protein

Organism: Musa acuminata
Source: MapMan bin assignment (PLAZA 5.0)

Genes assigned to this bin (8):
Ma05_g15540, Ma04_g38030, Ma07_g01260, Ma08_g12610, Ma02_g14780, Ma04_g29400, Ma06_g32880, Ma05_g02500

Identifier: 11.1.1.4
Parent bin: Phytohormone action > abscisic acid > biosynthesis
